Glyoxylate cycle in Actinacidiphila guanduensis

Class: Carbohydrate metabolism. Proteins placed by automatic annotation (unreviewed entries).

Sub-pathway: (S)-malate from isocitrate
Step 2 of 2: malate synthase (EC 2.3.3.9). Genes: SAMN05216259_110110 (A0A1H0K571)
  glyoxylate + acetyl-CoA + H2O = (S)-malate + CoA + H(+) [RHEA:18181]
